EMBL GEMs Desulfovibrio alaskensis G20: Methionine Metabolism
Organism: Desulfovibrio alaskensis G20
9 reactions and 7 genes.
The model file names no subsystems; reactions are grouped by the subsystem or pathway that their identifiers have in BiGG, VMH, KEGG or MetaCyc, so a group may be only a fragment of its pathway.

- S-Adenosyl-L-homocysteine + H2O <=> Adenosine + L-Homocysteine in the cytosol. Adenosylhomocysteinase (EC 3.3.1.1), encoded by WP_011368885.1.
- 5-Methyltetrahydrofolate + L-Homocysteine => H+ + L-Methionine + 5,6,7,8-Tetrahydrofolate in the cytosol. Methionine synthase (EC 2.1.1.13), encoded by WP_011368015.1 or WP_011368205.1.
- ATP + H2O + L-Methionine => S-Adenosyl-L-methionine + Phosphate + Diphosphate in the cytosol. Methionine adenosyltransferase (EC 2.5.1.6), encoded by WP_011367461.1.
- Hydrogen peroxide + L-Methionine => H2O + L-Methionine Sulfoxide in the cytosol. Methionine oxidation (spontaneous), spontaneous (no gene).
- L-Methionine Sulfoxide + Reduced thioredoxin => H2O + L-Methionine + Oxidized thioredoxin in the cytosol. L-methionine-S-oxide reductase (EC 1.8.4.14), encoded by WP_011367044.1 or WP_011367045.1.
- Hydrogen peroxide + L-Methionine => H2O + L-methionine-R-sulfoxide in the cytosol. Methionine oxidation 2 (spontaneous), spontaneous (no gene).
- L-methionine-R-sulfoxide + Reduced thioredoxin => H2O + L-Methionine + Oxidized thioredoxin in the cytosol. L-methionine-R-sulfoxide reductase (EC 1.8.4.14), encoded by WP_011367045.1.
- 5-Methyltetrahydrofolate + L-Homocysteine => L-Methionine + 5,6,7,8-Tetrahydrofolate in the cytosol. METS (EC 2.1.1.13), encoded by WP_011368205.1.
- L-Cystathionine + H2O => L-Homocysteine + Ammonium + Pyruvate in the cytosol. Cystathionine b-lyase (EC 4.4.1.8), encoded by WP_011366425.1.